# Glycosaminoglycan degradation - Penicillium rubens
KEGG pathway pcs00531
Organism: Penicillium rubens (Eukaryotes > Fungi > Ascomycetes > Eurotiomycetes)
The steps and any description are KEGG's general ones. This genome's genes are matched to them by orthology.
Class: Metabolism > Glycan biosynthesis and metabolism

Keratan sulfate degradation (module M00079, partly present)
1. Keratan sulfate => (Gal)2 (GlcNAc)2 (S)3. Reaction R07805. No gene is listed for this step.
2. (Gal)2 (GlcNAc)2 (S)3 => (Gal)2 (GlcNAc)2 (S)2. Reaction R07806. No gene is listed for this step.
3. (Gal)2 (GlcNAc)2 (S)2 => (Gal)1 (GlcNAc)2 (S)2. Reaction R07807. No gene is listed for this step.
4. (Gal)1 (GlcNAc)2 (S)2 => (Gal)1 (GlcNAc)2 (S)1. G13073 + H2O <=> G13074 + Sulfate (R07808, EC 3.1.6.14). Catalysed by N-acetylglucosamine-6-sulfatase: N7525_006241.
5. (Gal)1 (GlcNAc)2 (S)1 => (Gal)1 (GlcNAc)1 (S)1. G13074 + H2O <=> G01391 + N-Acetyl-D-glucosamine (R07809, EC 3.2.1.52). Catalysed by hexosaminidase: N7525_003922, N7525_009430.
Alternative to steps 4-5: (Gal)1 (GlcNAc)2 (S)2 => (Gal)1 (GlcNAc)1 (S)1. G13073 + H2O <=> G01391 + N-Acetyl-D-glucosamine 6-sulfate (R07810, EC 3.2.1.52). Catalysed by hexosaminidase: N7525_003922, N7525_009430.

Further reactions
(GlcA)2 (GlcNAc)1 (S)1 => (GlcA)1 (GlcNAc)1 (S)1. G13040 + H2O <=> G09660 + D-Glucuronate (R07818, EC 3.2.1.31). Catalysed by beta-glucuronidase: N7525_011098.
(GlcA)1 (GlcNAc)1 (S)1 => (GlcA)1 (GlcNAc)1. G09660 + H2O <=> G02632 + Sulfate (R07819, EC 3.1.6.14). Catalysed by N-acetylglucosamine-6-sulfatase: N7525_006241.
(GlcA)2 (GlcNAc)2 => (GlcA)1 (GlcNAc)2. G00526 + H2O <=> G00711 + D-Glucuronate (R10830, EC 3.2.1.31). Catalysed by beta-glucuronidase: N7525_011098.
(GlcA)1 (GlcNAc)2 <=> (GlcA)1 (GlcNAc)1. G00711 + H2O <=> G10008 + N-Acetyl-D-glucosamine (R10831, EC 3.2.1.52). Catalysed by beta-N-acetylhexosaminidase: N7525_000844, N7525_005256.

Compounds on the reference map, across all species
Dermatan sulfate; Keratan sulfate; Chondroitin 4-sulfate; Heparan sulfate; (GlcA)2 (GlcNAc)2; (GlcA)1 (GlcNAc)2; DWA-2; (Gal)1 (GlcNAc)1 (S)1; (Gal)2 (GlcNAc)2 (S)3; (Gal)2 (GlcNAc)2 (S)2; (GlcA)1 (GlcNAc)1; (GlcA)1 (GlcNAc)1 (S)1; (GlcA)1 (GlcNAc)1; Hyaluronic acid; (GalNAc)2 (GlcA)1 (S)2; (GlcA)2 (GlcN)1 (GlcNAc)1 (LIdoA)1 (S)4; (GlcA)2 (GlcN)1 (GlcNAc)1 (LIdoA)1 (S)3; (GlcA)2 (GlcN)1 (GlcNAc)1 (S)3; (GlcA)2 (GlcN)1 (GlcNAc)1 (S)2; (GlcA)2 (GlcNAc)2 (S)2; (GlcA)2 (GlcNAc)1 (S)2; (GlcA)2 (GlcNAc)1 (S)1; (GalNAc)2 (GlcA)1 (LIdoA)1 (S)3; (GalNAc)2 (GlcA)1 (LIdoA)1 (S)2; (GalNAc)2 (GlcA)1 (S)1; (Gal)1 (GlcNAc)2 (S)2; (Gal)1 (GlcNAc)2 (S)1
